Lysine biosynthesis in unclassified Lachnoclostridium (metagenomic species pangenome msp_0693)
Subsystem of Gut microbiome atlas model msp_0693, a genome-scale metabolic model of unclassified Lachnoclostridium (metagenomic species pangenome msp_0693). It holds 15 reactions.
The model file names no subsystems; reactions are grouped by the subsystem or pathway that their identifiers have in BiGG, VMH, KEGG or MetaCyc, so a group may be only a fragment of its pathway.

1. N6-Acetyl-LL-2,6-diaminoheptanedioate amidohydrolase, EC 3.5.1.47
   H2O + N-acetyl-LL-2,6-diaminopimelate → Acetate + LL-2,6-Diaminopimelate  (cytosol)

2. N-Succinyl-LL-2,6-diaminoheptanedioate amidohydrolase, EC 3.5.1.18
   H2O + N-Succinyl-L-2,6-diaminopimelate ⇌ Succinate + LL-2,6-Diaminopimelate  (cytosol)

3. LL-2,6-Diaminoheptanedioate 2-epimerase, EC 5.1.1.7
   LL-2,6-Diaminopimelate ⇌ meso-2,6-Diaminopimelate  (cytosol)

4. meso-2,6-Diaminoheptanedioate carboxy-lyase, EC 4.1.1.20
   H+ + meso-2,6-Diaminopimelate → CO2 + L-Lysine  (cytosol)

5. meso-2,6-diaminoheptanedioate:NADP+ oxidoreductase (deaminating), EC 1.4.1.16
   H2O + NADP + meso-2,6-Diaminopimelate ⇌ NADPH + NH3 + H+ + L-2-Amino-6-oxopimelate  (cytosol)

6. UDP-N-acetylmuramoyl-L-alanyl-D-glutamate:meso-2,6-, EC 6.3.2.13
   ATP + meso-2,6-Diaminopimelate + UDP-N-acetylmuramoyl-L-alanyl-D-glutamate → ADP + Phosphate + H+ + UDP-N-acetylmuramoyl-L-alanyl-D-gamma-glutamyl-meso-2-6-diaminopimelate  (cytosol)

7. UDP-N-acetylmuramoyl-L-alanyl-D-glutamyl-meso-2,6-, EC 6.3.2.10, 6.3.2.15
   ATP + Ala-Ala + UDP-N-acetylmuramoyl-L-alanyl-D-gamma-glutamyl-meso-2-6-diaminopimelate → ADP + Phosphate + H+ + UDP-N-acetylmuramoyl-L-alanyl-D-glutamyl-6-carboxy-L-lysyl-D-alanyl- D-alanine  (cytosol)

8. LL-2,6-diaminoheptanedioate:2-oxoglutarate aminotransferase, EC 2.6.1.83
   2-Oxoglutarate + LL-2,6-Diaminopimelate → H2O + L-Glutamate + H+ + tetrahydrodipicolinate  (cytosol)

9. Acetyl-L,L-diaminopimelate aminotransferase, EC 2.6.1.-
   2-Oxoglutarate + N-acetyl-LL-2,6-diaminopimelate ⇌ L-Glutamate + L-2-Acetamido-6-oxopimelate  (cytosol)

10. N-Succinyl-L-2,6-diaminoheptanedioate:2-ocoglytarate, EC 2.6.1.17
   2-Oxoglutarate + N-Succinyl-L-2,6-diaminopimelate ⇌ L-Glutamate + N-Succinyl-L-2-amino-6-oxopimelate  (cytosol)

11. Acetyl-CoA:L-2,3,4,5-tetrahydrodipicolinate N2-acetyltransferase, EC 2.3.1.89
   H2O + Acetyl-CoA + tetrahydrodipicolinate ⇌ CoA + L-2-Acetamido-6-oxopimelate  (cytosol)

12. 2,3,4,5-Tetrahydrodipicolinate:NAD+ oxidoreductase, EC 1.3.1.26
   NAD + tetrahydrodipicolinate ⇌ NADH + H+ + Dihydrodipicolinate  (cytosol)

13. 2,3,4,5-Tetrahydrodipicolinate:NADP+ oxidoreductase, EC 1.3.1.26
   NADP + tetrahydrodipicolinate ⇌ NADPH + H+ + Dihydrodipicolinate  (cytosol)

14. 2-Hydroxybutane-1,2,4-tricarboxylate hydro-lyase, EC 4.2.1.36, 4.2.1.79
   Homocitrate ⇌ H2O + cis-Homoaconitate  (cytosol)

15. Homoisocitrate hydro-lyase, EC 4.2.1.36
   Homoisocitrate ⇌ H2O + cis-Homoaconitate  (cytosol)